Organism: Pisum sativum
Source: MapMan bin assignment (PLAZA 5.0)

Genes assigned to this bin (2):
- Psat1g177000
- Psat5g176680

MapMan bin: Chromatin organisation > nucleosome remodeling > SWI/SNF chromatin remodeling complexes > BAF-type modules > component BCL7B
Identifier: 12.4.1.2.3
Parent bin: Chromatin organisation > nucleosome remodeling > SWI/SNF chromatin remodeling complexes > BAF-type modules
